Organism: Daucus carota
Source: MapMan bin assignment (PLAZA 5.0)

Genes assigned to this bin (4):
DCAR_011843, DCAR_024000, DCAR_024802, DCAR_028879

MapMan bin: Nutrient uptake > metal homeostasis > iron > iron storage > non-haem ferritin
Identifier: 25.4.2.4.1
Parent bin: Nutrient uptake > metal homeostasis > iron > iron storage
